abscisic acid biosynthesis

Organism: Solanum pennellii
Source: SpennelliiCyc enzyme list, placed on PMN pathways by enzyme name (computationally predicted pathway/genome database)

Identifier: PWY-695
Synonyms: ABA synthesis
Pathway class: Abscisic Acid Biosynthesis
Linked pathways: 2-cis-abscisate -> abscisic acid degradation to phaseic acid -> abscisic acid degradation by glucosylation
Expected taxonomic range: Embryophyta
Evidence in the reference record: experimental
References: PMID 15862093, 12692318

Summary (from the reference record of this pathway):
Abscisic acid was initially thought to induce abscission of leaves. Now, however, abscission is known to be regulated by ethylene. Accumulation of ABA during seed development has been associated with maturation of the seed, development of desiccation tolerance and suppression of vivipary. Rapid increases of ABA has also been linked to water stress-induced closure of stomata. (Buchanan et al, Biochemistry and Molecular Biology of Plants).

Reaction steps:
1. violaxanthin => trans-neoxanthin (EC 5.3.99.9; RXN1F-155)
   enzyme: neoxanthin synthase, encoded by Sopen02g014240, Sopen02g030740, Sopen03g007020
2. trans-neoxanthin => 9'-cis-neoxanthin (EC 5.2.1; RXN-8074)
   no enzyme is linked to this step in the database
3. 9'-cis-neoxanthin + dioxygen => 2-cis,4-trans-xanthoxin + (3S,5R,6R)-3,5-dihydroxy-6,7-didehydro-5,6-dihydro-12'-apo-β-caroten-12'-al (EC 1.13.11.51; RXN-698)
   enzyme: 9-cis-epoxycarotenoid dioxygenase, encoded by Sopen07g029920, Sopen08g001600, Sopen08g007150, Sopen08g020690, Sopen08g024130, Sopen08g024140, Sopen11g028910, Sopen05g032050
4. 2-cis,4-trans-xanthoxin + NAD+ => (+)-cis-abscisic aldehyde + NADH + H+ (EC 1.1.1.288; 1.1.1.288-RXN)
   enzyme: xanthoxin dehydrogenase, encoded by Sopen04g027920, Sopen04g027940, Sopen10g034840, Sopen11g009570, Sopen05g011040
5. (+)-cis-abscisic aldehyde + H2O + dioxygen => H+ + 2-cis-abscisate + hydrogen peroxide (EC 1.2.3.14; 1.2.3.14-RXN)
   no enzyme is linked to this step in the database

Genes (16): Sopen02g014240, Sopen02g030740, Sopen03g007020, Sopen07g029920, Sopen08g001600, Sopen08g007150, Sopen08g020690, Sopen08g024130, Sopen08g024140, Sopen11g028910, Sopen05g032050, Sopen04g027920, Sopen04g027940, Sopen10g034840, Sopen11g009570, Sopen05g011040
